L-methionine biosynthesis via de novo pathway in Rhodobacter ferrooxidans

Class: Amino-acid biosynthesis. Proteins placed by automatic annotation (unreviewed entries).

Sub-pathway: L-homocysteine from O-succinyl-L-homoserine
Step 1 of 1. Genes: metZ (Rsw2DRAFT_1694, C8S0W6)
  O-succinyl-L-homoserine + hydrogen sulfide = L-homocysteine + succinate [RHEA:27826]

Sub-pathway: L-homoserine from L-aspartate
Step 1 of 3: aspartate kinase (EC 2.7.2.4). Genes: Rsw2DRAFT_3222 (C8S594)
  L-aspartate + ATP = 4-phospho-L-aspartate + ADP [RHEA:23776]
Step 2 of 3: aspartate-semialdehyde dehydrogenase (EC 1.2.1.11). Genes: asd (Rsw2DRAFT_0280, C8RWV2)
  L-aspartate 4-semialdehyde + phosphate + NADP(+) = 4-phospho-L-aspartate + NADPH + H(+) [RHEA:24284]

Sub-pathway: O-acetyl-L-homoserine from L-homoserine
Step 1 of 1: homoserine O-acetyltransferase (EC 2.3.1.31). Genes: metAA (Rsw2DRAFT_1024, C8RYZ6)
  L-homoserine + acetyl-CoA = O-acetyl-L-homoserine + CoA [RHEA:13701]

Not placed at a step:
Other members. Genes: Rsw2DRAFT_1438 (C8S060)
